UDP-N-acetyl-alpha-D-glucosamine biosynthesis in Marilutibacter maris

Class: Nucleotide-sugar biosynthesis. Proteins placed by automatic annotation (unreviewed entries).

Sub-pathway: UDP-N-acetyl-alpha-D-glucosamine from N-acetyl-alpha-D-glucosamine 1-phosphate
Step 1 of 1: UDP-N-acetylglucosamine diphosphorylase (EC 2.7.7.23); glucosamine-1-phosphate N-acetyltransferase (EC 2.3.1.157). Genes: glmU (C9I47_2875, A0A2U9TB12)
  N-acetyl-alpha-D-glucosamine 1-phosphate + UTP + H(+) = UDP-N-acetyl-alpha-D-glucosamine + diphosphate [RHEA:13509]
  alpha-D-glucosamine 1-phosphate + acetyl-CoA = N-acetyl-alpha-D-glucosamine 1-phosphate + CoA + H(+) [RHEA:13725]
